# Phytohormone action > brassinosteroid > conjugation and degradation > brassinosteroid hydroxylase (CYP72B)

Organism: Manihot esculenta
Source: MapMan bin assignment (MapMan store resource 540)

Genes assigned to this bin (2):
- LOC110618054 (cytochrome P450 734A1)
- LOC110631173 (cytochrome P450 734A1)

Identifier: 11.3.3.2
Parent bin: Phytohormone action > brassinosteroid > conjugation and degradation
